Organism: Rhodothermus profundi. Proteins placed by automatic annotation (unreviewed entries).

Member: phosphatidylglycerol--prolipoprotein diacylglyceryl transferase (EC 2.5.1.145). Genes: lgt (SAMN04488087_2248, A0A1M6WA89)
  L-cysteinyl-[prolipoprotein] + a 1,2-diacyl-sn-glycero-3-phospho-(1'-sn-glycerol) = an S-1,2-diacyl-sn-glyceryl-L-cysteinyl-[prolipoprotein] + sn-glycerol 1-phosphate + H(+) [RHEA:56712]

Pathway: lipoprotein biosynthesis (diacylglyceryl transfer) (protein modification) in Rhodothermus profundi.
